Pathway: beta-Lactam resistance - Xenorhabdus doucetiae
KEGG pathway xdo01501
Organism: Xenorhabdus doucetiae (Prokaryotes > Bacteria > Enterobacteria > Xenorhabdus)
Derived from the reference map by orthology, which does not show that the pathway is active here.
Class: Human Diseases > Drug resistance: antimicrobial

The beta-lactam antibiotics are the most widely used group of antibiotics, which exert their effect by interfering with the structural crosslinking of peptidoglycans in bacterial cell walls. Over the past decades, a rapid increase in the number of beta-lactam-resistant clinical isolates is observed. Bacterial resistance to beta-lactam antibiotics can be achieved by any of the following strategies: producing inactivating enzymes called beta-lactamases, altering the beta-lactam targets of penicillin-binding proteins (PBPs), reducing transport of beta-lactams into the periplasmic space via changes in porins, and using the mechanisms for exclusion of beta-lactams by way of efflux pumps. Resistance may result from intrinsic properties of organisms, through gene mutations, and through plasmid- and transposon-specified genes.

[Interactions and regulation (reference wiring, genes placed by orthology)]
opnS/opnP activates beta-Lactam antibiotics.
beta-Lactam antibiotics inhibits mrcA, mrdA, ftsI and the complex of acrB + acrA + tolC/XDD1_2115 [tolC].
beta-Lactam antibiotics indirectly activates ampG and oppA group (oppA, oppB, oppC, oppD, oppF).
oppA group indirectly activates nagZ.
ampG indirectly activates nagZ.
bla inhibits beta-Lactam antibiotics.

[Genes]
opnS (XDD1_0811): growth-phase-regulated outer membrane protein OpnS [K09476]
opnP (XDD1_1591): outer membrane protein, OpnP [K09476]
ampG (XDD1_0871): Protein AmpG [K08218]
nagZ (XDD1_2492): Beta-hexosaminidase [K01207; EC 3.2.1.52]
oppA (XDD1_0815): OppA-like, oligopeptide transport protein (ABC superfamily, peri_bind) [K15580]
oppA (XDD1_0816): oligopeptide transport protein (ABC superfamily, peri_bind) [K15580]
oppA (XDD1_0817): Periplasmic oligopeptide-binding protein [K15580]
oppA (XDD1_0819): Periplasmic oligopeptide-binding protein [K15580]
oppA (XDD1_2234): oligopeptide transport protein (ABC superfamily, peri_bind) [K15580]
oppA (XDD1_2235): oligopeptide transport protein (ABC superfamily, peri_bind) [K15580]
oppB (XDD1_2233): oligopeptide transport protein (ABC superfamily, membrane) [K15581]
oppC (XDD1_2232): oligopeptide transport protein (ABC superfamily, membrane) [K15582]
oppD (XDD1_2231): oligopeptide transport protein (ABC superfamily, atp_bind) [K15583]
oppF (XDD1_2230): oligopeptide transport protein (ABC superfamily, atp_bind) [K10823]
bla (XDD1_2196): Beta-lactamase CTX-M-2 [K17836; EC 3.5.2.6]
acrA (XDD1_0898): Acriflavine resistance protein [K03585]
acrB (XDD1_0897): Acriflavine resistance protein [K18138]
XDD1_2115: putative outer membrane efflux protein [K12340]
tolC (XDD1_3401): Outer membrane protein tolC [K12340]
mrcA (XDD1_0076): Penicillin-binding protein 1A [Includes: Penicillin-insensitive transglycosylase; Penicillin-sensitive transpeptidase] [K05366; EC 2.4.99.28, 3.4.16.4]
mrdA (XDD1_1271): Penicillin-binding protein 2 [K05515; EC 3.4.16.4]
ftsI (XDD1_3024): Peptidoglycan synthase ftsI [K03587; EC 3.4.16.4]
